Organism: Homo sapiens

Predicted complexes listed under this subunit:
- THEMIS2, [this subunit] [hu.MAP, hu.MAP2, hu.MAP3]

Subunit: EIF4E3